# Other glycan degradation - Cucurbita moschata (crookneck pumpkin)
KEGG pathway cmos00511
Organism: Cucurbita moschata (crookneck pumpkin) (Eukaryotes > Plants > Eudicots > Cucumber family)
Derived from the reference map by orthology, which does not show that the pathway is active here.
Class: Metabolism > Glycan biosynthesis and metabolism

Genes:
  111458406: beta-galactosidase [K01190; EC 3.2.1.23]
  111445159: probable alpha-mannosidase At5g13980 [K01191; EC 3.2.1.24]
  111461121: probable alpha-mannosidase At5g13980 [K01191; EC 3.2.1.24]
  111435799: alpha-L-fucosidase 1-like [K01206; EC 3.2.1.51]
  111448567: alpha-L-fucosidase 1 isoform X1 [K01206; EC 3.2.1.51]
  111459601: putative alpha-L-fucosidase 1 [K01206; EC 3.2.1.51]
  111430645: N4-(beta-N-acetylglucosaminyl)-L-asparaginase [K01444; EC 3.5.1.26]
  111449840: beta-galactosidase 17 isoform X1 [K12309; EC 3.2.1.23]
  111436138: beta-hexosaminidase 3-like [K12373; EC 3.2.1.52]
  111444179: beta-hexosaminidase 3-like [K12373; EC 3.2.1.52]
  111447993: beta-hexosaminidase 1 [K12373; EC 3.2.1.52]
  111452266: beta-hexosaminidase 2 [K12373; EC 3.2.1.52]
  111436441: non-lysosomal glucosylceramidase isoform X1 [K17108; EC 3.2.1.45]
